Pentose phosphate pathway - Methylomonas sp. LW13
KEGG pathway metl00030
Organism: Methylomonas sp. LW13 (Prokaryotes > Bacteria > other Gammaproteobacteria > Methylomonas)
Projected from a reference pathway through KEGG orthologs, so not all of it need apply to this organism.
Class: Metabolism > Carbohydrate metabolism

Pentose phosphate pathway (Pentose phosphate cycle) (module M00004, complete in this genome)
Step 1: beta-D-Glucose 6-phosphate => D-Glucono-1,5-lactone 6-phosphate. beta-D-Glucose 6-phosphate + NADP+ <=> D-Glucono-1,5-lactone 6-phosphate + NADPH + H+ (R02736, EC 1.1.1.363, 1.1.1.49). Catalysed by glucose-6-phosphate 1-dehydrogenase: U737_03590, zwf (U737_16495). Alternatively: beta-D-Glucose 6-phosphate + NAD+ <=> D-Glucono-1,5-lactone 6-phosphate + NADH + H+ (R10907, EC 1.1.1.363). Catalysed by glucose-6-phosphate 1-dehydrogenase: U737_03590, zwf.
Step 2: D-Glucono-1,5-lactone 6-phosphate => 6-Phospho-D-gluconate. D-Glucono-1,5-lactone 6-phosphate + H2O <=> 6-Phospho-D-gluconate (R02035, EC 3.1.1.31). Catalysed by 6-phosphogluconolactonase: pgl (U737_16500).
Step 3: 6-Phospho-D-gluconate => D-Ribulose 5-phosphate. 6-Phospho-D-gluconate + NADP+ <=> D-Ribulose 5-phosphate + CO2 + NADPH + H+ (R01528, EC 1.1.1.44). Catalysed by 6-phosphogluconate dehydrogenase: gnd (U737_16510). Alternatively: 6-Phospho-D-gluconate + NAD+ <=> D-Ribulose 5-phosphate + CO2 + NADH + H+ (R10221, EC 1.1.1.343). Catalysed by 6-phosphogluconate dehydrogenase: gnd.
Step 4: D-Ribulose 5-phosphate <=> D-Xylulose 5-phosphate (R01529, EC 5.1.3.1). Catalysed by ribulose-phosphate 3-epimerase: U737_16565.
Step 5: From the product of step 3: D-Ribulose 5-phosphate <=> D-Ribose 5-phosphate. D-Ribose 5-phosphate <=> D-Ribulose 5-phosphate (R01056, EC 5.3.1.6). Catalysed by ribose 5-phosphate isomerase A: rpiA (U737_05260), rpiA (U737_09515).
Step 6: D-Ribose 5-phosphate + D-Xylulose 5-phosphate <=> Sedoheptulose 7-phosphate + D-Glyceraldehyde 3-phosphate. Sedoheptulose 7-phosphate + D-Glyceraldehyde 3-phosphate <=> D-Ribose 5-phosphate + D-Xylulose 5-phosphate (R01641, EC 2.2.1.1). Catalysed by transketolase: U737_03395, U737_03400, tkt (U737_21895), tkt (U737_22205).
Step 7: Sedoheptulose 7-phosphate + D-Glyceraldehyde 3-phosphate <=> D-Erythrose 4-phosphate + D-Fructose 6-phosphate (R08575, EC 2.2.1.2). Catalysed by transaldolase: U737_22195.
Step 8: D-Erythrose 4-phosphate + D-Xylulose 5-phosphate <=> D-Fructose 6-phosphate + D-Glyceraldehyde 3-phosphate. D-Fructose 6-phosphate + D-Glyceraldehyde 3-phosphate <=> D-Erythrose 4-phosphate + D-Xylulose 5-phosphate (R01067, EC 2.2.1.1). Catalysed by transketolase: U737_03395, U737_03400, tkt.
Step 9: D-Fructose 6-phosphate <=> alpha-D-Glucose 6-phosphate. alpha-D-Glucose 6-phosphate <=> D-Fructose 6-phosphate (R13199, EC 5.3.1.9). Catalysed by glucose-6-phosphate isomerase: U737_01905.
Step 10: alpha-D-Glucose 6-phosphate <=> beta-D-Glucose 6-phosphate (R02739, EC 5.3.1.9). Catalysed by glucose-6-phosphate isomerase: U737_01905.

Entner-Doudoroff pathway, glucose-6P => glyceraldehyde-3P + pyruvate (module M00008, complete in this genome)
Step 1: beta-D-Glucose 6-phosphate => D-Glucono-1,5-lactone 6-phosphate. Reaction R02736 (U737_03590, zwf), as in step 1 of module M00004.
Step 2: D-Glucono-1,5-lactone 6-phosphate => 6-Phospho-D-gluconate. Reaction R02035 (pgl), as in step 2 of module M00004.
Step 3: 6-Phospho-D-gluconate => 2-Dehydro-3-deoxy-6-phospho-D-gluconate. 6-Phospho-D-gluconate <=> 2-Dehydro-3-deoxy-6-phospho-D-gluconate + H2O (R02036, EC 4.2.1.12). Catalysed by phosphogluconate dehydratase: U737_16505.
Step 4: 2-Dehydro-3-deoxy-6-phospho-D-gluconate <=> D-Glyceraldehyde 3-phosphate + Pyruvate (R05605, EC 4.1.2.14). Catalysed by 2-dehydro-3-deoxyphosphogluconate aldolase / (4S)-4-hydroxy-2-oxoglutarate aldolase: U737_16515.

Further reactions
  D-Ribulose 5-phosphate + Formaldehyde <=> D-arabino-Hex-3-ulose 6-phosphate (R05338, EC 4.1.2.43). Catalysed by 3-hexulose-6-phosphate synthase: hxlA (U737_21900).
  D-Fructose 1,6-bisphosphate <=> D-Glyceraldehyde 3-phosphate. D-Fructose 1,6-bisphosphate <=> Glycerone phosphate + D-Glyceraldehyde 3-phosphate (R01068, EC 4.1.2.13). Catalysed by fructose-bisphosphate aldolase, class II: U737_17890, U737_22190.
  D-Ribose 5-phosphate <=> 5-Phospho-alpha-D-ribose 1-diphosphate. ATP + D-Ribose 5-phosphate <=> AMP + 5-Phospho-alpha-D-ribose 1-diphosphate (R01049, EC 2.7.6.1). Catalysed by ribose-phosphate pyrophosphokinase: U737_04200.
  D-Xylulose 5-phosphate => D-Glyceraldehyde 3-phosphate. D-Xylulose 5-phosphate + Orthophosphate <=> Acetyl phosphate + D-Glyceraldehyde 3-phosphate + H2O (R01621, EC 4.1.2.9). Catalysed by xylulose-5-phosphate/fructose-6-phosphate phosphoketolase: U737_11730.
  D-Fructose 6-phosphate <=> D-Fructose 1,6-bisphosphate. Diphosphate + D-Fructose 6-phosphate <=> Orthophosphate + D-Fructose 1,6-bisphosphate (R00764, EC 2.7.1.90). Catalysed by diphosphate-dependent phosphofructokinase: U737_03545.
  D-Fructose 1,6-bisphosphate => D-Fructose 6-phosphate. D-Fructose 1,6-bisphosphate + H2O <=> D-Fructose 6-phosphate + Orthophosphate (R00762, EC 3.1.3.11). Catalysed by fructose-1,6-bisphosphatase I: U737_11375.
  alpha-D-Glucose 6-phosphate <=> beta-D-Fructose 6-phosphate (R02740, EC 5.3.1.9). Catalysed by glucose-6-phosphate isomerase: U737_01905.
  D-Glycerate => 2-Phospho-D-glycerate. D-Glycerate + ATP <=> 2-Phospho-D-glycerate + ADP (R08572, EC 2.7.1.165). Catalysed by glycerate 2-kinase: U737_08935.
  D-Glucono-1,5-lactone => D-Gluconic acid. D-Glucono-1,5-lactone + H2O <=> D-Gluconic acid (R01519, EC 3.1.1.17). Catalysed by gluconolactonase: U737_10705.
  D-Ribose <=> D-Ribose 5-phosphate. ATP + D-Ribose <=> ADP + D-Ribose 5-phosphate (R01051, EC 2.7.1.15). Catalysed by ribokinase: U737_16900.
  alpha-D-Ribose 1-phosphate <=> D-Ribose 5-phosphate (R01057, EC 5.4.2.2). Catalysed by phosphoglucomutase: U737_01165; phosphomannomutase / phosphoglucomutase: U737_20670.
  beta-D-Glucose <=> D-Glucono-1,5-lactone. beta-D-Glucose + NAD+ <=> D-Glucono-1,5-lactone + NADH + H+ (R01520, EC 1.1.1.47). Catalysed by glucose 1-dehydrogenase: U737_06170.
  beta-D-Glucose <=> D-Glucono-1,5-lactone. beta-D-Glucose + NADP+ <=> D-Glucono-1,5-lactone + NADPH + H+ (R01521, EC 1.1.1.47). Catalysed by glucose 1-dehydrogenase: U737_06170.
  Deoxyribose <=> 2-Deoxy-D-ribose 5-phosphate. 2-Deoxy-D-ribose 5-phosphate + ADP <=> Deoxyribose + ATP (R02750, EC 2.7.1.15). Catalysed by ribokinase: U737_16900.

Modules complete in this genome
  Pentose phosphate pathway (Pentose phosphate cycle) (M00004)
  PRPP biosynthesis, ribose-5P => PRPP (M00005)
  Pentose phosphate pathway, oxidative phase, glucose-6P => ribulose-5P (M00006)
  Pentose phosphate pathway, non-oxidative phase, fructose-6P => ribose-5P (M00007)
  Entner-Doudoroff pathway, glucose-6P => glyceraldehyde-3P + pyruvate (M00008)
